pyruvate fermentation to ethanol II

Organism: Thellungiella parvula
Source: TparvulaCyc enzyme list, placed on PMN pathways by enzyme name (computationally predicted pathway/genome database)

Reaction steps:
1. H+ + pyruvate => acetaldehyde + CO2 (EC 4.1.1.1; RXN-6161)
   enzyme: pyruvate decarboxylase, encoded by TP6G40640, TP6G16910
2. acetaldehyde + NADH + H+ <=> ethanol + NAD+ (EC 1.1.1.1; ALCOHOL-DEHYDROG-RXN)
   enzyme: alcohol dehydrogenase, encoded by TP7G08370, TP7G20260, TP1G19920, TP1G28180, TP2G00020, TP5G32240, TP5G32250, TP2G08760, TP2G22670, TP_UN0658_001, TP_UN0984_001, TP_UN0984_002

Genes (14): TP6G40640, TP6G16910, TP7G08370, TP7G20260, TP1G19920, TP1G28180, TP2G00020, TP5G32240, TP5G32250, TP2G08760, TP2G22670, TP_UN0658_001, TP_UN0984_001, TP_UN0984_002

Identifier: PWY-5486
Synonyms: pyruvic acid fermentation to ethanol II
Pathway class: Pyruvate Fermentation to Ethanol
Linked pathways: pyruvate -> chitin deacetylation
Evidence in the reference record: computational

Summary (from the reference record of this pathway):
Plants need to be able to survive under low oxygen conditions, for example, during flooding. In order to be able to maintain glycolysis under these conditions, they need to regenerate NAD+ through fermentation. There is evidence for the presence of the two enzymes required for the conversion of pyruvate to ethanol via an acetaldehyde intermediate in Arabidopsis [PMID 12857811]. In general, this is a common natural pathway that is also used for the generation of alcoholic beverages and breads. The enzyme pyruvate decarboxylase (PDC) catalyzes the key step of this pathway. This enzyme is common in higher plants and fungi, but is rare in prokaryotes, and completely absent in animals[PMID 9655927]. The only prokaryotes in which PDC activity has been confirmed (as of 2007) are Zymomonas mobilis, Sarcina ventriculi, Clostridium botulinum, Acetobacter species and Erwinia amylovora. While the pathway in mostly known for its occurence in yeast, it is also common in higher plants upon conditions of oxygen deprivation caused by flooding (see sucrose degradation II (sucrose synthase)). General Background This pathway describes a fermentation of pyruvate to ethanol, a common natural pathway that is also used for the generation of alcoholic beverages and breads. The enzyme ENZRXN-12106 (PDC) catalyzes the key step of this pathway. This enzyme is common in higher plants and fungi, but is rare in prokaryotes, and completely absent in animals [PMID 9655927]. The only prokaryotes in which PDC activity has been confirmed (as of 2007) are Zymomonas mobilis, Clostridium ventriculi, Clostridium botulinum, Acetobacter species and Erwinia amylovora. While the pathway in mostly known for its occurence in yeast, it is also common in higher plants upon conditions of oxygen deprivation caused by flooding (see sucrose degradation II (sucrose synthase)).
